papillary renal cell carcinoma
Mus musculus, Rat Genome Database disease ontology annotations

A renal cell carcinoma that is characterized by the development of multiple, bilateral papillary renal tumors.

Identifier: DOID:4465
Synonyms: chromophil carcinoma of kidney; papillary kidney carcinoma; papillary renal cell carcinoma 1; PAPILLARY RENAL CELL CARCINOMA TYPE 1; RCCP1; sporadic papillary renal cell carcinoma
Parent terms: is a papillary carcinoma; is a renal cell carcinoma
Child terms with annotated genes: Sporadic Papillary Renal Cell Carcinoma (1)
Evidence codes: ISO sequence orthology

Genes annotated directly (9):
- Birc3 (baculoviral IAP repeat-containing 3): exacerbates, ISO PMID:31964418
- Birc5 (baculoviral IAP repeat-containing 5): disease progression, ISO PMID:31964418
- Fh1 (fumarate hydratase 1): ISO from ClinVar PMID:25790038
- Lrrc56 (leucine rich repeat containing 56): ISO from ClinVar PMID:11150980
- Met (met proto-oncogene, receptor tyrosine kinase): ISO from ClinVar PMID:10327054 | susceptibility, ISO from OMIM
- Mir210 (microRNA 210): ISO PMID:23449350
- Prcc (papillary renal cell carcinoma (translocation-associated)): ISO from OMIM
- Vhl (von Hippel-Lindau tumor suppressor): ISO from ClinVar PMID:10567493
- Xiap (X-linked inhibitor of apoptosis): exacerbates, ISO PMID:31964418

Further genes annotated to more specific terms (1):
- Myc (Myc proto-oncogene, bHLH transcription factor)
